Secondary bile acid biosynthesis - Roseivivax marinus
KEGG pathway rmh00121
Organism: Roseivivax marinus (Prokaryotes > Bacteria > Alphaproteobacteria > Roseivivax)
Derived from the reference map by orthology, which does not show that the pathway is active here.
Class: Metabolism > Lipid metabolism

[Genes]
* LVO79_14210: SDR family oxidoreductase [K00076; EC 1.1.1.159]
